MapMan bin: Protein biosynthesis > organelle machinery > mitochondrial ribosome > small ribosomal subunit proteome > component mtRPS18
Species: Hordeum vulgare
Database: MapMan bin assignment (PLAZA 5.0)
Identifier: 17.7.1.2.16
Parent bin: Protein biosynthesis > organelle machinery > mitochondrial ribosome > small ribosomal subunit proteome

Genes assigned to this bin (2):
- Horvu_MOREX_1H01G284000
- Horvu_MOREX_1H01G395500
